Carbohydrate-active enzymes of one genome, by CAZy family (locus or protein name [GenBank protein]).
Glycoside Hydrolases (GH) in 43 proteins; GlycosylTransferases (GT) in 32 proteins; Polysaccharide Lyases (PL) in 5 proteins; Carbohydrate Esterases (CE) in 3 proteins; Carbohydrate-Binding Modules (CBM) in 14 proteins

GH1
  EJ103_09605 [AZN32977.1]
GH2
  EJ103_13210 [AZN33625.1]
GH3
  EJ103_19725 [AZN34920.1]
  EJ103_09595 [AZN32975.1]
GH8
  EJ103_11865 [AZN33364.1]
GH13
  EJ103_07205 [AZN32515.1]
  EJ103_07190 [AZN32512.1]
  EJ103_07210 [AZN32516.1]
  EJ103_18525 [AZN34696.1]
  EJ103_17335 [AZN34476.1]
  EJ103_02940 [AZN31741.1]
GH15
  EJ103_07220 [AZN32518.1]
GH16
  EJ103_18470 [AZN34686.1]
GH16+CBM13
  EJ103_09375 [AZN32932.1]
GH23
  EJ103_00065 [AZN31201.1]
  EJ103_03820 (MltF) [AZN31895.1]
GH23+CBM50+CBM50
  EJ103_14785 [AZN33923.1]
GH23+CBM50+CBM50+CBM50
  EJ103_05825 [AZN32280.1]
GH31
  EJ103_16305 [AZN34200.1]
GH32
  EJ103_18100 [AZN35003.1]
GH36
  EJ103_01110 [AZN31391.1]
GH37
  EJ103_18845 (TreF) [AZN34754.1]
GH50
  EJ103_09370 [AZN32931.1]
  EJ103_09270 [AZN32912.1]
  EJ103_09315 [AZN32921.1]
GH63
  EJ103_14160 [AZN33805.1]
GH68
  EJ103_18095 [AZN34617.1]
GH73
  EJ103_12170 (FlgJ) [AZN33421.1]
GH77
  EJ103_17145 (MalQ) [AZN34439.1]
GH97
  EJ103_15545 [AZN34056.1]
GH103
  EJ103_16760 [AZN34368.1]
GH117
  EJ103_09255 [AZN32909.1]
GH166+CE21
  EJ103_12540 [AZN33492.1]
GH171
  EJ103_03020 [AZN31751.1]
GH186
  EJ103_16080 [AZN34157.1]
  EJ103_18645 [AZN34720.1]
GHnc
  EJ103_09625 [AZN32980.1]
  EJ103_04975 [AZN32115.1]
  EJ103_05460 [AZN32207.1]
  EJ103_06720 (MltG) [AZN32422.1]
GT1
  EJ103_01560 [AZN31478.1]
GT2
  EJ103_02255 [AZN31613.1]
  EJ103_02185 [AZN31599.1]
  EJ103_16085 (MdoH) [AZN34158.1]
  EJ103_02025 [AZN31567.1]
  EJ103_06805 [AZN32438.1]
  EJ103_02040 [AZN31570.1]
  EJ103_02245 [AZN31611.1]
  EJ103_11855 [AZN33362.1]
  EJ103_02250 [AZN31612.1]
GT2+GT2
  EJ103_02160 [AZN31594.1]
GT4
  EJ103_12565 [AZN33497.1]
  EJ103_03875 [AZN31903.1]
  EJ103_02190 [AZN31600.1]
  EJ103_06800 [AZN34276.1]
  EJ103_03490 [AZN31837.1]
  EJ103_06815 [AZN32440.1]
  EJ103_03495 [AZN31838.1]
  EJ103_06795 [AZN32437.1]
GT5
  EJ103_17120 [AZN34434.1]
GT9
  EJ103_03885 [AZN31905.1]
GT19
  EJ103_11160 [AZN33234.1]
GT25
  EJ103_16915 [AZN34396.1]
GT28
  EJ103_13730 (MurG) [AZN33724.1]
GT30
  EJ103_03850 [AZN31899.1]
GT35
  EJ103_17130 [AZN34436.1]
GT51
  EJ103_01620 [AZN31490.1]
  EJ103_04235 (MrcB) [AZN31972.1]
GT81
  EJ103_17340 [AZN34477.1]
GT119
  EJ103_13735 (FtsW) [AZN33725.1]
  EJ103_05465 (RodA) [AZN32208.1]
GTnc
  EJ103_18375 [AZN34667.1]
PL6
  EJ103_10680 [AZN33168.1]
  EJ103_10640 [AZN34301.1]
PL7
  EJ103_13280 [AZN33636.1]
PL17
  EJ103_10675 [AZN34302.1]
CE4
  EJ103_18810 (PuuE) [AZN34747.1]
CE11
  EJ103_13700 [AZN33718.1]
CBM16+PL18
  EJ103_02800 [AZN31714.1]
CBM41+CBM48+GH13
  EJ103_15470 [AZN34042.1]
CBM48+GH13
  EJ103_17135 (GlgX) [AZN34437.1]
  EJ103_17140 (GlgB) [AZN34438.1]
CBM50
  EJ103_14920 [AZN33947.1]
  EJ103_12650 [AZN33514.1]
  EJ103_00125 [AZN31213.1]
CBM73
  EJ103_16170 [AZN34175.1]
CBM101
  EJ103_09380 [AZN32933.1]
CBMnc
  EJ103_00985 [AZN31366.1]

Together, these records describe Pseudoalteromonas sp. Xi13.